fatty acid beta-oxidation V (unsaturated, odd number, di-isomerase-dependent) in Cladosiphon okamuranus
Subsystem of cokagem C.okamuranus carotenoid curated, a genome-scale metabolic model of Cladosiphon okamuranus. It holds 4 reactions and 11 genes.

- a (5Z)-alkan-5-enoyl-CoA + oxygen => hydrogen peroxide + a (2E,5Z)-alkan-2,5-dienoyl-CoA in the cytosol. fatty-acyl coenzyme A oxidase, encoded by (g5605.t1) or (g7974.t1) or (g7974.t2) or (g18806.t1) or (g18806.t3) or (g18806.t2).
- a (2E,5Z)-alkan-2,5-dienoyl-CoA <=> a (3E,5Z)-alkan-3,5-dienoyl-CoA in the cytosol. Peroxisomal 3,2-trans-enoyl-CoA isomerase, encoded by (g8096.t1) or (g3370.t1) or (g3371.t1).
- NADPH + a (2E,4E)-alkane-2,4-dienoyl-CoA => NADP+ + a (3E)-alkan-3-enoyl-CoA in the cytosol. 2,4-dienoyl-CoA reductase, encoded by (g15571.t1) or (g3847.t1).
- a (3E)-alkan-3-enoyl-CoA <=> a (2E)-alkan-2-enoyl-CoA in the cytosol. Peroxisomal 3,2-trans-enoyl-CoA isomerase, encoded by (g8096.t1) or (g3370.t1) or (g3371.t1).